# Biosynthesis of unsaturated fatty acids - Petaurus breviceps papuanus (sugar glider)
KEGG pathway pbrv01040
Organism: Petaurus breviceps papuanus (sugar glider) (Eukaryotes > Animals > Mammals > other Metatheria)
Derived from the reference map by orthology, which does not show that the pathway is active here.
Class: Metabolism > Lipid metabolism

## beta-Oxidation, peroxisome, VLCFA (module M00861, complete in this genome)
(1) (6Z,9Z,12Z,15Z,18Z,21Z)-Tetracosahexaenoyl-CoA => (2E,6Z,9Z,12Z,15Z,18Z,21Z)-Tetracosaheptaenoyl-CoA. (6Z,9Z,12Z,15Z,18Z,21Z)-Tetracosahexaenoyl-CoA + Oxygen <=> (2E,6Z,9Z,12Z,15Z,18Z,21Z)-Tetracosaheptaenoyl-CoA + Hydrogen peroxide (R07934, EC 1.3.3.6). Catalysed by acyl-CoA oxidase: ACOX3 (138147983), ACOX1 (138152494).
(2) (2E,6Z,9Z,12Z,15Z,18Z,21Z)-Tetracosaheptaenoyl-CoA => (3R,6Z,9Z,12Z,15Z,18Z,21Z)-3-Hydroxytetracosahexaenoyl-CoA. (3R,6Z,9Z,12Z,15Z,18Z,21Z)-3-Hydroxytetracosahexaenoyl-CoA <=> (2E,6Z,9Z,12Z,15Z,18Z,21Z)-Tetracosaheptaenoyl-CoA + H2O (R07935, EC 4.2.1.119). Catalysed by (3R)-3-hydroxyacyl-CoA dehydrogenase / 3a,7a,12a-trihydroxy-5b-cholest-24-enoyl-CoA hydratase / enoyl-CoA hydratase 2: HSD17B4 (138161066).
(3) (3R,6Z,9Z,12Z,15Z,18Z,21Z)-3-Hydroxytetracosahexaenoyl-CoA => (6Z,9Z,12Z,15Z,18Z,21Z)-3-Oxotetracosahexaenoyl-CoA. (3R,6Z,9Z,12Z,15Z,18Z,21Z)-3-Hydroxytetracosahexaenoyl-CoA + NAD+ <=> (6Z,9Z,12Z,15Z,18Z,21Z)-3-Oxotetracosahexaenoyl-CoA + NADH + H+ (R07936, EC 1.1.1.-). Catalysed by (3R)-3-hydroxyacyl-CoA dehydrogenase / 3a,7a,12a-trihydroxy-5b-cholest-24-enoyl-CoA hydratase / enoyl-CoA hydratase 2: HSD17B4.
(4) (6Z,9Z,12Z,15Z,18Z,21Z)-3-Oxotetracosahexaenoyl-CoA => (4Z,7Z,10Z,13Z,16Z,19Z)-Docosahexaenoyl-CoA. (4Z,7Z,10Z,13Z,16Z,19Z)-Docosahexaenoyl-CoA + Acetyl-CoA <=> CoA + (6Z,9Z,12Z,15Z,18Z,21Z)-3-Oxotetracosahexaenoyl-CoA (R07937, EC 2.3.1.16, 2.3.1.176). Catalysed by acetyl-CoA acyltransferase 1: ACAA1 (138158272); sterol carrier protein 2: 138165341.
(5) New starting compound: (6Z,9Z,12Z,15Z,18Z)-Tetracosapentaenoyl-CoA => (2E,6Z,9Z,12Z,15Z,18Z)-Tetracosahexaenoyl-CoA. (6Z,9Z,12Z,15Z,18Z)-Tetracosapentaenoyl-CoA + Oxygen <=> (2E,6Z,9Z,12Z,15Z,18Z)-Tetracosahexaenoyl-CoA + Hydrogen peroxide (R07950, EC 1.3.3.6). Catalysed by acyl-CoA oxidase: ACOX3, ACOX1.
(6) (2E,6Z,9Z,12Z,15Z,18Z)-Tetracosahexaenoyl-CoA => (3R,6Z,9Z,12Z,15Z,18Z)-3-Hydroxytetracosapentaenoyl-CoA. (3R,6Z,9Z,12Z,15Z,18Z)-3-Hydroxytetracosapentaenoyl-CoA <=> (2E,6Z,9Z,12Z,15Z,18Z)-Tetracosahexaenoyl-CoA + H2O (R07951, EC 4.2.1.119). Catalysed by (3R)-3-hydroxyacyl-CoA dehydrogenase / 3a,7a,12a-trihydroxy-5b-cholest-24-enoyl-CoA hydratase / enoyl-CoA hydratase 2: HSD17B4.
(7) (3R,6Z,9Z,12Z,15Z,18Z)-3-Hydroxytetracosapentaenoyl-CoA => (6Z,9Z,12Z,15Z,18Z)-3-Oxotetracosapentaenoyl-CoA. (3R,6Z,9Z,12Z,15Z,18Z)-3-Hydroxytetracosapentaenoyl-CoA + NAD+ <=> (6Z,9Z,12Z,15Z,18Z)-3-Oxotetracosapentaenoyl-CoA + NADH + H+ (R07952, EC 1.1.1.-). Catalysed by (3R)-3-hydroxyacyl-CoA dehydrogenase / 3a,7a,12a-trihydroxy-5b-cholest-24-enoyl-CoA hydratase / enoyl-CoA hydratase 2: HSD17B4.
(8) (6Z,9Z,12Z,15Z,18Z)-3-Oxotetracosapentaenoyl-CoA => (4Z,7Z,10Z,13Z,16Z)-Docosapentaenoyl-CoA. (4Z,7Z,10Z,13Z,16Z)-Docosapentaenoyl-CoA + Acetyl-CoA <=> CoA + (6Z,9Z,12Z,15Z,18Z)-3-Oxotetracosapentaenoyl-CoA (R07953, EC 2.3.1.16, 2.3.1.176). Catalysed by acetyl-CoA acyltransferase 1: ACAA1; sterol carrier protein 2: 138165341.

## Further reactions
- Palmitoyl-CoA => Hexadecanoic acid. Palmitoyl-CoA + H2O <=> CoA + Hexadecanoic acid (R01274, EC 3.1.2.2). Catalysed by acyl-coenzyme A thioesterase 7: ACOT7 (138154583).
- Palmitoyl-CoA => 3-Oxostearoyl-CoA + CO2 + CoA. Malonyl-CoA + Palmitoyl-CoA <=> 3-Oxostearoyl-CoA + CoA + CO2 (R07758, EC 2.3.1.199). Catalysed by elongation of very long chain fatty acids protein 6: ELOVL6 (138166681).
- 3-Oxostearoyl-CoA + NADPH + H+ => NADP+ + 3-Hydroxyoctadecanoyl-CoA. 3-Oxostearoyl-CoA + NADPH + H+ <=> 3-Hydroxyoctadecanoyl-CoA + NADP+ (R07759, EC 1.1.1.330). Catalysed by 17beta-estradiol 17-dehydrogenase / very-long-chain 3-oxoacyl-CoA reductase: 138161926, HSD17B12 (138163848).
- 3-Hydroxyoctadecanoyl-CoA => (2E)-Octadecenoyl-CoA. 3-Hydroxyoctadecanoyl-CoA <=> (2E)-Octadecenoyl-CoA + H2O (R07760, EC 4.2.1.134). Catalysed by very-long-chain (3R)-3-hydroxyacyl-CoA dehydratase: HACD2 (138143715), HACD1 (138159919), HACD4 (138161297), HACD3 (138169117).
- NADPH + H+ + (2E)-Octadecenoyl-CoA => Stearoyl-CoA. (2E)-Octadecenoyl-CoA + NADPH + H+ <=> Stearoyl-CoA + NADP+ (R07761, EC 1.3.1.93). Catalysed by very-long-chain enoyl-CoA reductase: 138147877, TECR (138157369).
- Stearoyl-CoA => Oleoyl-CoA. Stearoyl-CoA + 2 Ferrocytochrome b5 + Oxygen + 2 H+ <=> Oleoyl-CoA + 2 Ferricytochrome b5 + 2 H2O (R02222, EC 1.14.19.1). Catalysed by stearoyl-CoA desaturase (Delta-9 desaturase): SCD (138148575), SCD5 (138164563).
- Oleoyl-CoA => (9Z)-Octadecenoic acid. Oleoyl-CoA + H2O <=> CoA + (9Z)-Octadecenoic acid (R08176, EC 3.1.2.2). Catalysed by acyl-coenzyme A thioesterase 7: ACOT7.
- Linoleoyl-CoA => gamma-Linolenoyl-CoA. Linoleoyl-CoA + 2 Ferrocytochrome b5 + Oxygen + 2 H+ <=> gamma-Linolenoyl-CoA + 2 Ferricytochrome b5 + 2 H2O (R03814, EC 1.14.19.3). Catalysed by acyl-CoA 6-desaturase (Delta-6 desaturase): FADS2 (138177365).
- gamma-Linolenoyl-CoA => (6Z,9Z,12Z)-Octadecatrienoic acid. gamma-Linolenoyl-CoA + H2O <=> CoA + (6Z,9Z,12Z)-Octadecatrienoic acid (R08181, EC 3.1.2.2). Catalysed by acyl-coenzyme A thioesterase 7: ACOT7.
- Linoleoyl-CoA => Linoleate. Linoleoyl-CoA + H2O <=> CoA + Linoleate (R08177, EC 3.1.2.2). Catalysed by acyl-coenzyme A thioesterase 7: ACOT7.
- (9Z,12Z,15Z)-Octadecatrienoyl-CoA => (6Z,9Z,12Z,15Z)-Octadecatetraenoyl-CoA. (9Z,12Z,15Z)-Octadecatrienoyl-CoA + 2 Ferrocytochrome b5 + Oxygen + 2 H+ <=> (6Z,9Z,12Z,15Z)-Octadecatetraenoyl-CoA + 2 Ferricytochrome b5 + 2 H2O (R07933, EC 1.14.19.3). Catalysed by acyl-CoA 6-desaturase (Delta-6 desaturase): FADS2.
- (9Z,12Z,15Z)-Octadecatrienoyl-CoA => (9Z,12Z,15Z)-Octadecatrienoic acid. (9Z,12Z,15Z)-Octadecatrienoyl-CoA + H2O <=> CoA + (9Z,12Z,15Z)-Octadecatrienoic acid (R08178, EC 3.1.2.2). Catalysed by acyl-coenzyme A thioesterase 7: ACOT7.
- Oleoyl-CoA => (6Z,9Z)-Octadecadienoyl-CoA. Oleoyl-CoA + 2 Ferrocytochrome b5 + Oxygen + 2 H+ <=> (6Z,9Z)-Octadecadienoyl-CoA + 2 Ferricytochrome b5 + 2 H2O (R12167, EC 1.14.19.3). Catalysed by acyl-CoA 6-desaturase (Delta-6 desaturase): FADS2.
- Stearoyl-CoA => Octadecanoic acid. Stearoyl-CoA + H2O <=> CoA + Octadecanoic acid (R08174, EC 3.1.2.2). Catalysed by acyl-coenzyme A thioesterase 7: ACOT7.
- (9Z,12Z,15Z,18Z,21Z)-Tetracosapentaenoyl-CoA => (6Z,9Z,12Z,15Z,18Z,21Z)-Tetracosahexaenoyl-CoA. (9Z,12Z,15Z,18Z,21Z)-Tetracosapentaenoyl-CoA + 2 Ferrocytochrome b5 + Oxygen + 2 H+ <=> (6Z,9Z,12Z,15Z,18Z,21Z)-Tetracosahexaenoyl-CoA + 2 Ferricytochrome b5 + 2 H2O (R11110, EC 1.14.19.3). Catalysed by acyl-CoA 6-desaturase (Delta-6 desaturase): FADS2.
- (9Z,12Z,15Z,18Z)-Tetracosatetraenoyl-CoA => (6Z,9Z,12Z,15Z,18Z)-Tetracosapentaenoyl-CoA. (9Z,12Z,15Z,18Z)-Tetracosatetraenoyl-CoA + 2 Ferrocytochrome b5 + Oxygen + 2 H+ <=> (6Z,9Z,12Z,15Z,18Z)-Tetracosapentaenoyl-CoA + 2 Ferricytochrome b5 + 2 H2O (R11111, EC 1.14.19.3). Catalysed by acyl-CoA 6-desaturase (Delta-6 desaturase): FADS2.
- Icosenoyl-CoA => (8Z,11Z)-Icosadienoyl-CoA. Icosenoyl-CoA + 2 Ferrocytochrome b5 + Oxygen + 2 H+ <=> (8Z,11Z)-Icosadienoyl-CoA + 2 Ferricytochrome b5 + 2 H2O (R12168, EC 1.14.19.3). Catalysed by acyl-CoA 6-desaturase (Delta-6 desaturase): FADS2.
- (8Z,11Z)-Icosadienoyl-CoA => (5Z,8Z,11Z)-Icosatrienoyl-CoA. (8Z,11Z)-Icosadienoyl-CoA + 2 Ferrocytochrome b5 + Oxygen + 2 H+ <=> (5Z,8Z,11Z)-Icosatrienoyl-CoA + 2 Ferricytochrome b5 + 2 H2O (R12169, EC 1.14.19.44). Catalysed by acyl-CoA (8-3)-desaturase (Delta-5 desaturase): FADS1 (138177363).
- (11Z,14Z,17Z)-Icosatrienoyl-CoA => (8Z,11Z,14Z,17Z)-Icosatetraenoyl-CoA. (11Z,14Z,17Z)-Icosatrienoyl-CoA + 2 Ferrocytochrome b5 + Oxygen + 2 H+ <=> (8Z,11Z,14Z,17Z)-Icosatetraenoyl-CoA + 2 Ferricytochrome b5 + 2 H2O (R12170, EC 1.14.19.3). Catalysed by acyl-CoA 6-desaturase (Delta-6 desaturase): FADS2.
- (8Z,11Z,14Z,17Z)-Icosatetraenoyl-CoA => (5Z,8Z,11Z,14Z,17Z)-Icosapentaenoyl-CoA. (8Z,11Z,14Z,17Z)-Icosatetraenoyl-CoA + 2 Ferrocytochrome b5 + Oxygen + 2 H+ <=> (5Z,8Z,11Z,14Z,17Z)-Icosapentaenoyl-CoA + 2 Ferricytochrome b5 + 2 H2O (R11060, EC 1.14.19.44). Catalysed by acyl-CoA (8-3)-desaturase (Delta-5 desaturase): FADS1.
- (11Z,14Z)-Icosadienoyl-CoA => 8,11,14-Eicosatrienoyl-CoA. (11Z,14Z)-Icosadienoyl-CoA + 2 Ferrocytochrome b5 + Oxygen + 2 H+ <=> 8,11,14-Eicosatrienoyl-CoA + 2 Ferricytochrome b5 + 2 H2O (R12171, EC 1.14.19.3). Catalysed by acyl-CoA 6-desaturase (Delta-6 desaturase): FADS2.
- 8,11,14-Eicosatrienoyl-CoA => Arachidonyl-CoA. 8,11,14-Eicosatrienoyl-CoA + 2 Ferrocytochrome b5 + Oxygen + 2 H+ <=> Arachidonyl-CoA + 2 Ferricytochrome b5 + 2 H2O (R11059, EC 1.14.19.44). Catalysed by acyl-CoA (8-3)-desaturase (Delta-5 desaturase): FADS1.
- Palmitoyl-CoA => Sapienoyl-CoA. Palmitoyl-CoA + 2 Ferrocytochrome b5 + Oxygen + 2 H+ <=> Sapienoyl-CoA + 2 Ferricytochrome b5 + 2 H2O (R12172, EC 1.14.19.3). Catalysed by acyl-CoA 6-desaturase (Delta-6 desaturase): FADS2.
- Palmitoyl-CoA => Palmitoleoyl-CoA. Palmitoyl-CoA + 2 Ferrocytochrome b5 + Oxygen + 2 H+ <=> Palmitoleoyl-CoA + 2 Ferricytochrome b5 + 2 H2O (R12173, EC 1.14.19.1). Catalysed by stearoyl-CoA desaturase (Delta-9 desaturase): SCD, SCD5.

## Other genes on the map
- BAAT (138163077): bile acid-CoA:amino acid N-acyltransferase [K00659; EC 2.3.1.65, 3.1.2.27, 3.1.2.2]
- ELOVL2 (138173484): elongation of very long chain fatty acids protein 2 [K10205; EC 2.3.1.199]
- ELOVL5 (138148006): elongation of very long chain fatty acids protein 5 [K10244; EC 2.3.1.199]
- ELOVL3 (138169403): elongation of very long chain fatty acids protein 3 [K10248; EC 2.3.1.199]
- ELOVL4 (138145347): elongation of very long chain fatty acids protein 4 [K10249; EC 2.3.1.199]
- ELOVL7 (138167463): elongation of very long chain fatty acids protein 7 [K10250; EC 2.3.1.199]

## Modules complete in this genome
- Fatty acid elongation in endoplasmic reticulum (M00415)
- beta-Oxidation, peroxisome, VLCFA (M00861)
